Organism: Schrenkiella parvula
Source: MapMan bin assignment (PLAZA 5.0)

Genes assigned to this bin (1):
- Sp5g07130

MapMan bin: Cell cycle organisation > cytokinesis > cell-plate formation > phragmoplastin-interacting factor (PHIP1)
Identifier: 13.4.2.7
Parent bin: Cell cycle organisation > cytokinesis > cell-plate formation
